A KEGG organism pathway
Organism: Fructilactobacillus cliffordii (Prokaryotes > Bacteria > Bacilli > Fructilactobacillus)
The steps and any description are KEGG's general ones. This genome's genes are matched to them by orthology.

Reaction sequence 1:
1) Chorismate => Anthranilate. Chorismate + Ammonia <=> Anthranilate + Pyruvate + H2O (R00985, EC 4.1.3.27). Catalysed by anthranilate synthase component I: M3M38_06440; anthranilate synthase component II: M3M38_06435. Alternatively: Chorismate + L-Glutamine <=> Anthranilate + Pyruvate + L-Glutamate (R00986, EC 4.1.3.27). Catalysed by anthranilate synthase component I: M3M38_06440; anthranilate synthase component II: M3M38_06435.
2) Anthranilate <=> N-(5-Phospho-D-ribosyl)anthranilate. N-(5-Phospho-D-ribosyl)anthranilate + Diphosphate <=> Anthranilate + 5-Phospho-alpha-D-ribose 1-diphosphate (R01073, EC 2.4.2.18). Catalysed by anthranilate phosphoribosyltransferase: trpD (M3M38_06445).
3) N-(5-Phospho-D-ribosyl)anthranilate <=> 1-(2-Carboxyphenylamino)-1-deoxy-D-ribulose 5-phosphate (R03509, EC 5.3.1.24). Catalysed by phosphoribosylanthranilate isomerase: M3M38_06455.
4) 1-(2-Carboxyphenylamino)-1-deoxy-D-ribulose 5-phosphate <=> Indoleglycerol phosphate. 1-(2-Carboxyphenylamino)-1-deoxy-D-ribulose 5-phosphate <=> Indoleglycerol phosphate + CO2 + H2O (R03508, EC 4.1.1.48). Catalysed by indole-3-glycerol phosphate synthase: trpC (M3M38_06450).
5) Indoleglycerol phosphate <=> L-Tryptophan. L-Serine + Indoleglycerol phosphate <=> L-Tryptophan + D-Glyceraldehyde 3-phosphate + H2O (R02722, EC 4.2.1.20). Catalysed by tryptophan synthase alpha chain: trpA (M3M38_06465); tryptophan synthase beta chain: trpB (M3M38_06460).

Reaction sequence 2 (genes listed for only part of it):
1) Chorismate <=> Prephenate (R01715, EC 5.4.99.5). Catalysed by chorismate mutase: M3M38_05025; chorismate mutase: M3M38_00175.
2) Prephenate <=> 3-(4-Hydroxyphenyl)pyruvate. Prephenate + NAD+ <=> 3-(4-Hydroxyphenyl)pyruvate + CO2 + NADH + H+ (R01728, EC 1.3.1.12). Catalysed by prephenate dehydrogenase: M3M38_05045.
3) 3-(4-Hydroxyphenyl)pyruvate <=> L-Tyrosine. Reaction R00734. No gene is listed for this step.

Further reactions:
- Shikimate => Shikimate 3-phosphate. ATP + Shikimate <=> ADP + Shikimate 3-phosphate (R02412, EC 2.7.1.71). Catalysed by shikimate kinase: M3M38_05050.
- Shikimate 3-phosphate <=> 5-O-(1-Carboxyvinyl)-3-phosphoshikimate. Phosphoenolpyruvate + Shikimate 3-phosphate <=> Orthophosphate + 5-O-(1-Carboxyvinyl)-3-phosphoshikimate (R03460, EC 2.5.1.19). Catalysed by 3-phosphoshikimate 1-carboxyvinyltransferase: aroA (M3M38_05040).
- 5-O-(1-Carboxyvinyl)-3-phosphoshikimate => Chorismate. 5-O-(1-Carboxyvinyl)-3-phosphoshikimate <=> Chorismate + Orthophosphate (R01714, EC 4.2.3.5). Catalysed by chorismate synthase: aroC (M3M38_05030).
- Indoleglycerol phosphate <=> Indole. Indoleglycerol phosphate <=> Indole + D-Glyceraldehyde 3-phosphate (R02340, EC 4.2.1.20). Catalysed by tryptophan synthase alpha chain: trpA; tryptophan synthase beta chain: trpB.
- Indole => L-Tryptophan. L-Serine + Indole <=> L-Tryptophan + H2O (R00674, EC 4.2.1.20). Catalysed by tryptophan synthase alpha chain: trpA; tryptophan synthase beta chain: trpB.

This pathway is Phenylalanine, tyrosine and tryptophan biosynthesis - Fructilactobacillus cliffordii.
KEGG pathway fcli00400
Class: Metabolism > Amino acid metabolism

Modules complete in this genome:
- Tryptophan biosynthesis, chorismate => tryptophan (M00023)
